# Starch and sucrose metabolism - Streptomyces kanamyceticus
KEGG pathway ska00500
Organism: Streptomyces kanamyceticus (Prokaryotes > Bacteria > Actinomycetota > Streptomyces)
Derived from the reference map by orthology, which does not show that the pathway is active here.
Class: Metabolism > Carbohydrate metabolism

Trehalose biosynthesis, D-glucose-1P => trehalose (module M00565, partly present)
1. D-Glucose 1-phosphate => ADP-glucose. ATP + D-Glucose 1-phosphate <=> Diphosphate + ADP-glucose (R00948, EC 2.7.7.27). Catalysed by glucose-1-phosphate adenylyltransferase: glgC (CP970_03345).
2. ADP-glucose => Amylose. Reaction R02421. No gene is listed for this step.
3. Amylose <=> Starch (R02110, EC 2.4.1.18). Catalysed by 1,4-alpha-glucan branching enzyme: glgB (CP970_13195).
4. Starch => Maltodextrin. Starch + n H2O <=> (n+1) Maltodextrin (R11261, EC 3.2.1.68). Catalysed by isoamylase: glgX (CP970_09460), glgX (CP970_13105).
5. Maltodextrin <=> 1-alpha-D-[(1->4)-alpha-D-Glucosyl](n-1)-alpha-D-glucopyranoside (R01824, EC 5.4.99.15). Catalysed by (1->4)-alpha-D-glucan 1-alpha-D-glucosylmutase: treY (CP970_09470).
6. 1-alpha-D-[(1->4)-alpha-D-Glucosyl](n-1)-alpha-D-glucopyranoside => alpha,alpha-Trehalose. 1-alpha-D-[(1->4)-alpha-D-Glucosyl](n-1)-alpha-D-glucopyranoside + H2O <=> alpha,alpha-Trehalose + Maltodextrin (R11256, EC 3.2.1.141). Catalysed by maltooligosyltrehalose trehalohydrolase: treZ (CP970_09490).

Further reactions
D-Glucose 1-phosphate => UDP-glucose. UTP + D-Glucose 1-phosphate <=> Diphosphate + UDP-glucose (R00289, EC 2.7.7.9). Catalysed by UTP--glucose-1-phosphate uridylyltransferase: galU (CP970_25405), CP970_39515.
Starch => D-Glucose 1-phosphate. Starch + Orthophosphate <=> Amylose + D-Glucose 1-phosphate (R02111, EC 2.4.1.1). Catalysed by glycogen phosphorylase: CP970_13165; 4-alpha-glucanotransferase: malQ (CP970_28645).
D-Glucose 1-phosphate => CDP-glucose. CTP + D-Glucose 1-phosphate <=> Diphosphate + CDP-glucose (R00956, EC 2.7.7.33). Catalysed by glucose-1-phosphate cytidylyltransferase: CP970_42150.
D-Glucose => D-Glucose 6-phosphate. ATP + D-Glucose <=> ADP + D-Glucose 6-phosphate (R00299, EC 2.7.1.2). Catalysed by glucokinase: CP970_07830, CP970_23885, CP970_32025, CP970_38525.
D-Glucose + ADP-glucose => alpha,alpha-Trehalose. ADP-glucose + D-Glucose <=> alpha,alpha-Trehalose + ADP (R08946, EC 2.4.1.245). Catalysed by trehalose synthase: CP970_39495.
D-Glucose + UDP-glucose => alpha,alpha-Trehalose. UDP-glucose + D-Glucose <=> alpha,alpha-Trehalose + UDP (R11306, EC 2.4.1.245). Catalysed by trehalose synthase: CP970_39495.
D-Glucose 6-phosphate <=> D-Fructose 6-phosphate (R00771, EC 5.3.1.9). Catalysed by glucose-6-phosphate isomerase: CP970_33250.
UDP-glucose + D-Glucose 6-phosphate => alpha,alpha'-Trehalose 6-phosphate. UDP-glucose + alpha-D-Glucose 6-phosphate <=> UDP + alpha,alpha'-Trehalose 6-phosphate (R02737, EC 2.4.1.15). Catalysed by trehalose 6-phosphate synthase: CP970_23910.
alpha,alpha'-Trehalose 6-phosphate => alpha,alpha-Trehalose. alpha,alpha'-Trehalose 6-phosphate + H2O <=> alpha,alpha-Trehalose + Orthophosphate (R02778, EC 3.1.3.12). Catalysed by trehalose 6-phosphate phosphatase: otsB (CP970_23900).
alpha,alpha-Trehalose => alpha,alpha'-Trehalose 6-phosphate. alpha,alpha-Trehalose + Protein N(pi)-phospho-L-histidine <=> alpha,alpha'-Trehalose 6-phosphate + Protein histidine (R02780, EC 2.7.1.201). Catalysed by sugar PTS system EIIA component: CP970_37225.
D-Glucose 1-phosphate + ADP-glucose => alpha-Maltose 1-phosphate. ADP-glucose + D-Glucose 1-phosphate <=> ADP + alpha-Maltose 1-phosphate (R11530, EC 2.4.1.342). Catalysed by alpha-maltose-1-phosphate synthase: glgA (CP970_03350).
alpha-Maltose 1-phosphate => Amylose. alpha-Maltose 1-phosphate + Amylose(n) <=> Orthophosphate + Amylose(n+2) (R09994, EC 2.4.99.16). Catalysed by starch synthase (maltosyl-transferring): CP970_13180.
Cellobiose => D-Glucose. Cellobiose + H2O <=> 2 D-Glucose (R00306, EC 3.2.1.21). Catalysed by beta-glucosidase: CP970_05000, CP970_30125, CP970_37805; beta-glucosidase: CP970_00400, CP970_15180, CP970_27820, CP970_29350.
6-Phospho-beta-D-glucosyl-(1,4)-D-glucose => D-Glucose 6-phosphate + D-Glucose. 6-Phospho-beta-D-glucosyl-(1,4)-D-glucose + H2O <=> D-Glucose + D-Glucose 6-phosphate (R00839, EC 3.2.1.86). Catalysed by 6-phospho-beta-glucosidase: CP970_05020, CP970_28555.
Cellulose => Cellodextrin. Cellulose + H2O <=> Cellulose + Cellodextrin (R11307, EC 3.2.1.4). Catalysed by endoglucanase: CP970_13435, CP970_27565, CP970_32900, CP970_42985.
Cellodextrin => Cellobiose + D-Glucose. Cellodextrin + (n-2) H2O <=> (n-2) D-Glucose + Cellobiose (R02887, EC 3.2.1.21). Catalysed by beta-glucosidase: CP970_05000, CP970_30125, CP970_37805; beta-glucosidase: CP970_00400, CP970_15180, CP970_27820, CP970_29350.
Cellodextrin <=> Cellobiose (R11308, EC 3.2.1.4). Catalysed by endoglucanase: CP970_13435, CP970_27565, CP970_32900, CP970_42985.
Starch <=> Dextrin + Maltose (R02112, EC 3.2.1.1). Catalysed by alpha-amylase: CP970_31380; maltose alpha-D-glucosyltransferase / alpha-amylase: treS (CP970_13185).
Maltose => D-Glucose. Maltose + H2O <=> 2 D-Glucose (R00028, EC 3.2.1.20). Catalysed by alpha-glucosidase: CP970_31360, CP970_37205, CP970_39500, CP970_42630.
Maltose <=> alpha,alpha-Trehalose (R01557, EC 5.4.99.16). Catalysed by maltose alpha-D-glucosyltransferase / alpha-amylase: treS.
Maltose => Maltose 6'-phosphate. Protein N(pi)-phospho-L-histidine + Maltose <=> Protein histidine + Maltose 6'-phosphate (R04111, EC 2.7.1.208). Catalysed by sugar PTS system EIIA component: CP970_37225.
Maltose => D-Glucose + Amylose. Amylose + n D-Glucose <=> n Maltose (R05196, EC 2.4.1.25). Catalysed by 4-alpha-glucanotransferase: malQ.
Maltose => alpha-Maltose 1-phosphate. ATP + Maltose <=> ADP + alpha-Maltose 1-phosphate (R09945, EC 2.7.1.175). Catalysed by maltokinase: CP970_13190.
Maltodextrin => Maltose. Maltodextrin + H2O <=> Maltose (R11262, EC 3.2.1.1). Catalysed by alpha-amylase: CP970_31380; maltose alpha-D-glucosyltransferase / alpha-amylase: treS.
Sucrose => D-Glucose + D-Fructose. Sucrose + H2O <=> D-Fructose + D-Glucose (R00801, EC 3.2.1.20). Catalysed by alpha-glucosidase: CP970_31360, CP970_37205, CP970_39500, CP970_42630.
D-Fructose => D-Fructose 6-phosphate. ATP + D-Fructose <=> ADP + D-Fructose 6-phosphate (R00760, EC 2.7.1.4). Catalysed by fructokinase: CP970_33160.
Sucrose => Sucrose 6-phosphate. Sucrose + Protein N(pi)-phospho-L-histidine <=> Sucrose 6-phosphate + Protein histidine (R00811, EC 2.7.1.211). Catalysed by sucrose PTS system EIIBCA or EIIBC component: CP970_23995.
beta-D-Glucoside => D-Glucose. beta-D-Glucoside + H2O <=> D-Glucose + ROH (R03527, EC 3.2.1.21). Catalysed by beta-glucosidase: CP970_05000, CP970_30125, CP970_37805; beta-glucosidase: CP970_00400, CP970_15180, CP970_27820, CP970_29350.
